Organism: Medicago truncatula
Source: PlantRegMap
Method: promoter motif matches that lie in conserved elements or pass the FunTFBS conservation filter

Targets with a functional binding site (FunTFBS) (35):
Medtr1g025490, Medtr1g028390, Medtr1g041890, Medtr1g064230, Medtr1g086510, Medtr1g112590, Medtr2g029370, Medtr2g105480, Medtr3g085410, Medtr3g099590, Medtr3g109970, Medtr3g436590, Medtr3g449930, Medtr4g010150, Medtr4g025950, Medtr4g074590, Medtr4g099110, Medtr4g101820, Medtr4g117500, Medtr5g090410, Medtr5g095470, Medtr6g084410, Medtr6g090505, Medtr7g007230, Medtr7g062140,
Medtr7g068950, Medtr7g077190, Medtr7g087250, Medtr7g088880, Medtr7g095960, Medtr7g109520, Medtr8g007520, Medtr8g012240, Medtr8g018100, Medtr8g102350

Targets with a motif in a conserved element (114):
Medtr6g015720, Medtr8g066820, Medtr2g026210, Medtr7g088050, Medtr1g058950, Medtr1g088950, Medtr8g080260, Medtr6g084600, Medtr3g110050, Medtr3g010100, Medtr4g008780, Medtr8g091590, Medtr5g044260, Medtr5g007070, Medtr7g020870, Medtr5g096390, Medtr5g008705, Medtr1g105890, Medtr6g464120, Medtr3g104790, Medtr3g097120, Medtr4g059320, Medtr3g099180, Medtr4g009030, Medtr4g116465,
Medtr3g053620, Medtr1g015290, Medtr4g129270, Medtr4g098620, Medtr5g084700, Medtr5g085313, Medtr1g018550, Medtr5g053935, Medtr1g069345, Medtr1g101880, Medtr2g079710, Medtr7g058760, Medtr5g006130, Medtr2g086320, Medtr6g034620, Medtr8g103480, Medtr4g094295, Medtr7g079440, Medtr8g080770, Medtr4g116930, Medtr6g088270, Medtr3g102470, Medtr4g117010, Medtr6g032880, Medtr4g117540,
Medtr1g032560, Medtr2g016650, Medtr4g133615, Medtr6g007200, Medtr2g064370, Medtr1g032340, Medtr0339s0030, Medtr7g114590, Medtr4g068340, Medtr1g094620, Medtr8g061130, Medtr5g077290, Medtr4g082910, Medtr1g007905, Medtr1g109600, Medtr3g466540, Medtr1g069725, Medtr5g071560, Medtr2g098870, Medtr2g450080, Medtr7g115120, Medtr1g034260, Medtr4g111720, Medtr5g086030, Medtr1g111280,
Medtr6g007613, Medtr2g019025, Medtr2g007630, Medtr1g046760, Medtr5g027010, Medtr7g095430, Medtr5g084330, Medtr2g086330, Medtr3g117590, Medtr1g022145, Medtr6g014260, Medtr4g079690, Medtr8g064990, Medtr5g022960, Medtr4g082305, Medtr4g081380, Medtr5g008695, Medtr1g080320, Medtr3g088100, Medtr3g085960, Medtr5g007060, Medtr5g053930, Medtr5g096240, Medtr2g437540, Medtr5g039600,
Medtr3g111810, Medtr0082s0030, Medtr8g019480, Medtr1g115230, Medtr4g051225, Medtr7g106440, Medtr3g095540, Medtr3g110180, Medtr7g033745, Medtr3g466550, Medtr6g052620, Medtr6g006060, Medtr4g125600, Medtr4g091295

Regulon: Medtr4g111975 targets
